Organism: Bos taurus

Inferred computationally, by protein orthology, from the curated human pathway; names of forms and residue numbers follow that pathway's proteins.

Steps in order:

Reaction 1: SHC1 binds P-ERBB4 isoform dimers
Inputs: p-ERBB4 homodimers [plasma membrane] + SHC1(1-583) [cytosol]
Outputs: SHC1:p-ERBB4 [plasma membrane]
Where:
  p-ERBB4 homodimers = any of p-ERBB4jmAcyt2 homodimer, p-ERBB4cyt1 homodimers
  p-ERBB4jmAcyt2 homodimer = complex of 2 NRGs/EGF-like ligands:p-ERBB4cyt2
  NRGs/EGF-like ligands:p-ERBB4cyt2 = complex of NRGs/EGF-like ligands, p-Y1172,Y1226-ERBB4 JM-A CYT-2 isoform
  NRGs/EGF-like ligands = any of EGF-like growth factors, NRG1/2/3/4
  EGF-like growth factors = any of BTC(32-111), EREG(63-108), HBEGF(63-148)
  NRG1/2/3/4 = any of NRG1, NRG2, NRG3
  p-Y1172,Y1226-ERBB4 JM-A CYT-2 isoform: with O4'-phospho-L-tyrosine at 1172, O4'-phospho-L-tyrosine at 1226
  p-ERBB4cyt1 homodimers = any of p-ERBB4jmAcyt1, p-ERBB4jmBcyt1
  p-ERBB4jmAcyt1 = complex of 2 NRGs/EGF-like ligands:P-ERBB4jmAcyt1
  NRGs/EGF-like ligands:P-ERBB4jmAcyt1 = complex of p-Y1056,Y1188,Y1242-ERBB4 JM-A CYT-1 isoform, NRGs/EGF-like ligands
  p-Y1056,Y1188,Y1242-ERBB4 JM-A CYT-1 isoform: with O4'-phospho-L-tyrosine at 1056, O4'-phospho-L-tyrosine at 1188, O4'-phospho-L-tyrosine at 1242
  p-ERBB4jmBcyt1 = complex of 2 NRGs/EGF-like ligands:P-ERBB4jmBcyt1
  NRGs/EGF-like ligands:P-ERBB4jmBcyt1 = complex of p-Y1046,Y1178,Y1232-ERBB4 JM-B CYT-1 isoform, NRGs/EGF-like ligands
  p-Y1046,Y1178,Y1232-ERBB4 JM-B CYT-1 isoform: with O4'-phospho-L-tyrosine at 1046, O4'-phospho-L-tyrosine at 1178, O4'-phospho-L-tyrosine at 1232
  SHC1:p-ERBB4 = complex of p-ERBB4 homodimers, SHC1(1-583)
PMID: 8665853, 8617750, 18721752
Follows, from another pathway: Trans-autophosphorylation of ERBB4 homodimers
Next: step 2

Reaction 2: Phosphorylation of SHC1 by ERBB4 homodimers
Inputs: 2 ATP [cytosol] + SHC1:p-ERBB4 [plasma membrane]
Outputs: 2 ADP [cytosol] + p-Y349,350-SHC1:p-ERBB4 [plasma membrane]
Enzyme or catalyst: SHC1:p-ERBB4 [plasma membrane], protein tyrosine kinase activity (EC 2.7.10.2)
Where:
  p-Y349,350-SHC1:p-ERBB4 = complex of p-ERBB4 homodimers, phospho-SHC1(1-583) {O4'-phospho-L-tyrosine at 349, O4'-phospho-L-tyrosine at 350}
PMID: 10722704
Next: step 3

Reaction 3: Recruitment of GRB2:SOS1 to phosphorylated SHC1 in complex with phosphorylated ERBB4 homodimers
Inputs: p-Y349,350-SHC1:p-ERBB4 [plasma membrane] + GRB2-1:SOS1 [cytosol]
Outputs: GRB2:SOS1:p-Y349,350-SHC1:p-ERBB4 [plasma membrane]
Where:
  GRB2-1:SOS1 = complex of SOS1, GRB2-1
  GRB2:SOS1:p-Y349,350-SHC1:p-ERBB4 = complex of p-Y349,350-SHC1:p-ERBB4, GRB2-1:SOS1
PMID: 10722704
Next: step 4

Reaction 4: RAS guanyl-nucleotide exchange mediated by SOS1 in complex with GRB2 and p-Y349,350-SHC1:p-ERBB4
Inputs: GTP [cytosol] + p21 RAS:GDP [plasma membrane]
Outputs: p21 RAS:GTP [plasma membrane] + GDP [cytosol]
Enzyme or catalyst: GRB2:SOS1:p-Y349,350-SHC1:p-ERBB4 [plasma membrane], guanyl-nucleotide exchange factor activity
Where:
  p21 RAS:GDP = complex of GDP, mature p21 RAS
  mature p21 RAS = any of S-Farn-Me-PalmS KRAS4A, S-Farn-Me PalmS NRAS, S-Farn-Me-2xPalmS HRAS homologue G3MXH2
  S-Farn-Me-PalmS KRAS4A: with S-farnesyl-L-cysteine methyl ester at 186, S-palmitoyl-L-cysteine at 180
  S-Farn-Me PalmS NRAS: with S-farnesyl-L-cysteine methyl ester at 186, S-palmitoyl-L-cysteine at 181
  S-Farn-Me-2xPalmS HRAS homologue G3MXH2: with S-farnesyl-L-cysteine methyl ester at 186, S-palmitoyl-L-cysteine at 181, S-palmitoyl-L-cysteine at 184
  p21 RAS:GTP = complex of GTP, mature p21 RAS
PMID: 10722704
Leads on, in another pathway, to: RAS GEFs promote RAS nucleotide exchange

Members (13): BTC, ERBB4, EREG, G3MXH2, GRB2, HBEGF, KRAS, NRAS, NRG1, NRG2, NRG3, SHC1, SOS1

Name of the pathway: SHC1 events in ERBB4 signaling
Reactome R-BTA-1250347

Parent pathway: Signaling by ERBB4